Pathway: beta-Alanine metabolism - Peptoniphilus harei
KEGG pathway phar00410
Organism: Peptoniphilus harei (Prokaryotes > Bacteria > other Bacillota > Peptoniphilus)
The steps and any description are KEGG's general ones. This genome's genes are matched to them by orthology.
Class: Metabolism > Metabolism of other amino acids

Reactions:
* Propanoyl-CoA <=> Propenoyl-CoA. Electron-transferring flavoprotein + Propanoyl-CoA <=> Reduced electron-transferring flavoprotein + Propenoyl-CoA (R04432, EC 1.3.8.1). Catalysed by butyryl-CoA dehydrogenase: NCTC13077_00221.
* beta-Alanine => Pantothenate. ATP + (R)-Pantoate + beta-Alanine <=> AMP + Diphosphate + Pantothenate (R02473, EC 6.3.2.1). Catalysed by pantoate--beta-alanine ligase: panC (NCTC13077_00262).
* 3-Aminopropanal => beta-Alanine. 3-Aminopropanal + NAD+ + H2O <=> beta-Alanine + NADH + H+ (R00904, EC 1.2.1.3). Catalysed by aldehyde dehydrogenase (NAD+): aldA (NCTC13077_00186).
* 4-Aminobutyraldehyde => 4-Aminobutanoate. 4-Aminobutyraldehyde + NAD+ + H2O <=> 4-Aminobutanoate + NADH + H+ (R02549, EC 1.2.1.3). Catalysed by aldehyde dehydrogenase (NAD+): aldA.
